A KEGG organism pathway
Organism: Debaryomyces hansenii (Eukaryotes > Fungi > Ascomycetes > Pichiomycetes)
Projected from a reference pathway through KEGG orthologs, so not all of it need apply to this organism.

## Reactions
  L-Leucine <=> 4-Methyl-2-oxopentanoate. L-Leucine + 2-Oxoglutarate <=> 4-Methyl-2-oxopentanoate + L-Glutamate (R01090, EC 2.6.1.42). Catalysed by branched-chain amino acid aminotransferase: DEHA2D06952g.
  Enzyme N6-(dihydrolipoyl)lysine => Enzyme N6-(lipoyl)lysine. Enzyme N6-(dihydrolipoyl)lysine + NAD+ <=> Enzyme N6-(lipoyl)lysine + NADH + H+ (R07618, EC 1.8.1.4). Catalysed by dihydrolipoyl dehydrogenase: DEHA2C01342g.
  3-Methylbutanoyl-CoA => 3-Methylcrotonyl-CoA. 3-Methylbutanoyl-CoA + FAD <=> 3-Methylcrotonyl-CoA + FADH2 (R04095, EC 1.3.8.7). Catalysed by acyl-CoA dehydrogenase: DEHA2B06424g.
  (S)-2-Methylbutanoyl-CoA => 2-Methylbut-2-enoyl-CoA. (S)-2-Methylbutanoyl-CoA + Acceptor <=> 2-Methylbut-2-enoyl-CoA + Reduced acceptor (R03172, EC 1.3.8.7). Catalysed by acyl-CoA dehydrogenase: DEHA2B06424g.
  2-Methylacetoacetyl-CoA => Propanoyl-CoA + Acetyl-CoA. Propanoyl-CoA + Acetyl-CoA <=> CoA + 2-Methylacetoacetyl-CoA (R00927, EC 2.3.1.16). Catalysed by acetyl-CoA acyltransferase 1: DEHA2B16368g, DEHA2D18480g, DEHA2E18282g.
  Acetyl-CoA <=> Acetoacetyl-CoA. 2 Acetyl-CoA <=> CoA + Acetoacetyl-CoA (R00238, EC 2.3.1.16, 2.3.1.9). Catalysed by acetyl-CoA C-acetyltransferase: DEHA2F08712g; acetyl-CoA acyltransferase 1: DEHA2B16368g, DEHA2D18480g, DEHA2E18282g.
  Acetyl-CoA + Acetoacetyl-CoA => (S)-3-Hydroxy-3-methylglutaryl-CoA. (S)-3-Hydroxy-3-methylglutaryl-CoA + CoA <=> Acetyl-CoA + H2O + Acetoacetyl-CoA (R01978, EC 2.3.3.10). Catalysed by hydroxymethylglutaryl-CoA synthase: DEHA2A02926g.
  2-Methylpropanoyl-CoA => 2-Methylprop-2-enoyl-CoA. 2-Methylpropanoyl-CoA + Acceptor <=> 2-Methylprop-2-enoyl-CoA + Reduced acceptor (R02661, EC 1.3.8.7). Catalysed by acyl-CoA dehydrogenase: DEHA2B06424g.
  (S)-3-Hydroxyisobutyryl-CoA => (S)-3-Hydroxyisobutyrate. (S)-3-Hydroxyisobutyryl-CoA + H2O <=> CoA + (S)-3-Hydroxyisobutyrate (R05064, EC 3.1.2.4). Catalysed by 3-hydroxyisobutyryl-CoA hydrolase: DEHA2G12342g.
  (S)-3-Hydroxyisobutyrate <=> (S)-Methylmalonate semialdehyde. (S)-3-Hydroxyisobutyrate + NAD+ <=> (S)-Methylmalonate semialdehyde + NADH + H+ (R05066, EC 1.1.1.31). Catalysed by 3-hydroxyisobutyrate/3-hydroxypropionate dehydrogenase: DEHA2A06116g.
  (S)-Methylmalonate semialdehyde => Methylmalonate. (S)-Methylmalonate semialdehyde + NAD+ + H2O <=> Methylmalonate + NADH + H+ (R03869, EC 1.2.1.3). Catalysed by aldehyde dehydrogenase (NAD+): DEHA2C01562g, DEHA2F00792g, DEHA2G03740g, DEHA2G09372g, DEHA2G22572g.
  Acetoacetate <=> Acetoacetyl-CoA. Succinyl-CoA + Acetoacetate <=> Succinate + Acetoacetyl-CoA (R00410, EC 2.8.3.5). Catalysed by 3-oxoacid CoA-transferase: DEHA2F23628g.
  L-Valine <=> 3-Methyl-2-oxobutanoic acid. L-Valine + 2-Oxoglutarate <=> 3-Methyl-2-oxobutanoic acid + L-Glutamate (R01214, EC 2.6.1.42). Catalysed by branched-chain amino acid aminotransferase: DEHA2D06952g.
  2-Methyl-3-oxopropanoate => Propanoyl-CoA. 2-Methyl-3-oxopropanoate + CoA + NAD+ <=> Propanoyl-CoA + CO2 + NADH + H+ (R00922, EC 1.2.1.27). Catalysed by malonate-semialdehyde dehydrogenase (acetylating) / methylmalonate-semialdehyde dehydrogenase: DEHA2C06886g.
  L-Isoleucine <=> (S)-3-Methyl-2-oxopentanoic acid. L-Isoleucine + 2-Oxoglutarate <=> (S)-3-Methyl-2-oxopentanoic acid + L-Glutamate (R02199, EC 2.6.1.42). Catalysed by branched-chain amino acid aminotransferase: DEHA2D06952g.
  L-3-Aminoisobutanoate <=> (S)-Methylmalonate semialdehyde. L-3-Aminoisobutanoate + 2-Oxoglutarate <=> (S)-Methylmalonate semialdehyde + L-Glutamate (R04188, EC 2.6.1.22). Catalysed by 4-aminobutyrate aminotransferase / (S)-3-amino-2-methylpropionate transaminase: DEHA2C16324g, DEHA2F09306g.

Name of this pathway: Valine, leucine and isoleucine degradation - Debaryomyces hansenii
KEGG pathway dha00280
Class: Metabolism > Amino acid metabolism
